Organism: Mus musculus (translated from human by orthology)

Regulation collected from pathway and interaction resources:
Binding partners, no direction known: Krtap10-10 [HuRI, IntAct; PMID 25416956, 32296183]; Krtap10-20 [HuRI, IntAct; PMID 25416956, 32296183]; Krtap10-21 [HuRI, IntAct; PMID 25416956, 32296183]; Krtap10-22 [HuRI, IntAct; PMID 25416956, 32296183]; Krtap10-23 [HuRI, IntAct; PMID 25416956, 32296183]; Krtap10-24 [HuRI, IntAct; PMID 25416956, 32296183]; Krtap10-25 [HuRI, IntAct; PMID 25416956, 32296183]; Krtap10-26 [HuRI, IntAct; PMID 25416956, 32296183]; Krtap10-27 [HuRI, IntAct; PMID 25416956, 32296183]; Krtap10-28 [HuRI, IntAct; PMID 25416956, 32296183]; Krtap10-29 [HuRI, IntAct; PMID 25416956, 32296183]; Krtap10-30 [HuRI, IntAct; PMID 25416956, 32296183]; Krtap10-31 [HuRI, IntAct; PMID 25416956, 32296183]; Krtap10-32 [HuRI, IntAct; PMID 25416956, 32296183]; Krtap10-33 [HuRI, IntAct; PMID 25416956, 32296183]; Krtap10-34 [HuRI, IntAct; PMID 25416956, 32296183]; Krtap10-4 [HuRI, IntAct; PMID 25416956, 32296183]

Target: AI593442
Identifier: Q32M26
Protein name: Uncharacterized protein C11orf87 homolog